Receptor: Efnb1
Organism: Rattus norvegicus
Protein name: Ephrin-B1

Ligands in cell-cell communication lists:
Epha4: listed by ConnectomeDB2025; inferred from the human pair; PMID 22568954
Ephb1 (Ephrin type-B receptor 1): listed by ConnectomeDB2025; inferred from the human pair; PMID 15777695, 22568954
Ephb2: listed by ConnectomeDB2025; inferred from the human pair; PMID 22568954
Ephb3: listed by ConnectomeDB2025; inferred from the human pair; PMID 22568954
Ephb4: listed by ConnectomeDB2025; inferred from the human pair; PMID 22568954
Ephb6 (Ephrin type-B receptor 6): listed by ConnectomeDB2025; inferred from the human pair; PMID 22568954